Dioxin degradation in Borrelia garinii (strain PBi)
Subsystem of Path2Models BMID000000140829, a genome-scale metabolic model of Borrelia garinii (strain PBi). It holds 1 reaction.
The model assigns no subsystems; reactions are grouped by the KEGG pathway of their KEGG reaction, so a group may be only a fragment of its pathway. Arrows are two-way because the pipeline did not curate directions.

reaction | equation | compartment | EC | gene rule | PMID
MNXR353_i: acetaldehyde:NAD+ oxidoreductase (CoA-acetylating) | H(+) + NADH(2-) + acetyl-CoA(4-) <=> CoA + acetaldehyde + NAD(+) | intracellular | 1.2.1.10 | - | -